One subsystem of Gut microbiome atlas model msp_0961, a genome-scale metabolic model of unclassified Clostridiales 2 (metagenomic species pangenome msp_0961): 54 reactions.
The model file names no subsystems; reactions are grouped by the subsystem or pathway that their identifiers have in BiGG, VMH, KEGG or MetaCyc, so a group may be only a fragment of its pathway.

1. ATP phosphohydrolase (protein-secreting), EC 3.6.1.3, 3.6.1.5, 3.6.1.8, 3.6.1.15, 3.6.3.1, 3.6.3.2, 3.6.3.3, 3.6.3.4, 3.6.3.5, 3.6.3.6, 3.6.3.7, 3.6.3.8, 3.6.3.9, 3.6.3.10, 3.6.3.11, 3.6.3.12, 3.6.3.14, 3.6.3.15, 3.6.3.16, 3.6.3.17, 3.6.3.18, 3.6.3.19, 3.6.3.20, 3.6.3.21, 3.6.3.22, 3.6.3.23, 3.6.3.24, 3.6.3.25, 3.6.3.26, 3.6.3.27, 3.6.3.28, 3.6.3.29, 3.6.3.30, 3.6.3.31, 3.6.3.32, 3.6.3.33, 3.6.3.34, 3.6.3.35, 3.6.3.36, 3.6.3.37, 3.6.3.38, 3.6.3.39, 3.6.3.40, 3.6.3.41, 3.6.3.42, 3.6.3.43, 3.6.3.44, 3.6.3.46, 3.6.3.47, 3.6.3.48, 3.6.3.49, 3.6.3.50, 3.6.3.51, 3.6.3.52, 3.6.3.53, 3.6.4.1, 3.6.4.2, 3.6.4.3, 3.6.4.4, 3.6.4.5, 3.6.4.6, 3.6.4.7, 3.6.4.8, 3.6.4.9, 3.6.4.10, 3.6.4.11, 3.6.1.-
   H2O + ATP -> ADP + Phosphate + H+  (cytosol)

2. ATP pyrophosphate-lyase (cyclizing), EC 4.6.1.1
   ATP -> PPi + cAMP  (cytosol)

3. Adenosine 3',5'-phosphate 5'-nucleotidohydrolase, EC 3.1.4.17
   H2O + cAMP -> AMP  (cytosol)

4. ATP:AMP phosphotransferase, EC 2.7.4.3
   ATP + AMP <-> 2 ADP  (cytosol)

5. AMP phosphoribohydrolase, EC 3.2.2.4
   H2O + AMP <-> ribose-5-phosphate + Adenine  (cytosol)

6. AMP:pyrophosphate phosphoribosyltransferase, EC 2.4.2.7, 2.4.2.8
   PRPP + Adenine -> PPi + AMP  (cytosol)

7. Adenosine 5'-monophosphate phosphohydrolase, EC 3.1.3.5, 3.1.3.5
   H2O + AMP -> Phosphate + H+ + Adenosine  (cytosol)

8. ATP:adenosine 5'-phosphotransferase, EC 2.7.1.20, 2.7.1.74
   ATP + Adenosine -> ADP + AMP  (cytosol)

9. Adenosine aminohydrolase, EC 3.5.4.4
   H2O + H+ + Adenosine -> NH3 + Inosine  (cytosol)

10. Guanosine 5'-triphosphate pyrophosphohydrolase, EC 3.6.1.8, 3.6.1.19
   H2O + GTP -> PPi + GMP  (cytosol)

11. ATP:(d)GMP phosphotransferase, EC 2.7.4.8
   ATP + GMP <-> ADP + GDP  (cytosol)

12. Guanosine 5'-monophosphate phosphohydrolase, EC 3.1.3.5, 3.1.3.5
   H2O + GMP -> Phosphate + H+ + Guanosine  (cytosol)

13. guanosine:orthophosphate ribosyltransferase, EC 2.4.2.1, 2.4.2.15
   Phosphate + H+ + Guanosine <-> Guanine + Ribose 1-phosphate  (cytosol)

14. GMP:pyrophosphate phosphoribosyltransferase, EC 2.4.2.7, 2.4.2.8, 2.4.2.22
   PRPP + Guanine -> PPi + GMP  (cytosol)

15. Xanthosine-5'-phosphate:ammonia ligase (AMP-forming), EC 6.3.4.1, 6.3.5.2
   ATP + NH3 + XMP <-> PPi + AMP + H+ + GMP  (cytosol)

16. Guanine aminohydrolase, EC 3.5.4.3
   H2O + H+ + Guanine -> NH3 + XAN  (cytosol)

17. XMP:pyrophosphate phosphoribosyltransferase, EC 2.4.2.22, 2.4.2.8
   PRPP + XAN -> PPi + XMP  (cytosol)

18. IMP:NAD+ oxidoreductase, EC 1.1.1.205
   H2O + NAD + IMP <-> NADH + H+ + XMP  (cytosol)

19. Xanthosine-5'-phosphate:L-glutamine amido-ligase (AMP-forming), EC 6.3.5.2
   H2O + ATP + L-Glutamine + XMP -> PPi + AMP + L-Glutamate + H+ + GMP  (cytosol)

20. Xanthosine 5'-phosphate phosphohydrolase, EC 3.1.3.5, 3.1.3.5
   H2O + XMP -> Phosphate + H+ + Xanthosine  (cytosol)

21. Deoxyguanosine:orthophosphate ribosyltransferase, EC 2.4.2.1, 2.4.2.4
   Phosphate + H+ + Deoxyguanosine <-> Guanine + deoxyribose-1-phosphate  (cytosol)

22. Deoxyinosine:orthophosphate ribosyltransferase, EC 2.4.2.1, 2.4.2.4
   Phosphate + H+ + Deoxyinosine <-> HYXN + deoxyribose-1-phosphate  (cytosol)

23. IMP:pyrophosphate phosphoribosyltransferase, EC 2.4.2.8
   PRPP + HYXN -> PPi + IMP  (cytosol)

24. Inosine 5'-monophosphate phosphohydrolase, EC 3.1.3.5, 3.1.3.5
   H2O + IMP -> Phosphate + H+ + Inosine  (cytosol)

25. IMP 1,2-hydrolase (decyclizing), EC 3.5.4.10
   H2O + IMP <-> FAICAR  (cytosol)

26. IMP:L-aspartate ligase (GDP-forming), EC 6.3.4.4
   GTP + L-Aspartate + IMP <-> Phosphate + GDP + 2 H+ + Adenylosuccinate  (cytosol)

27. N6-(1,2-Dicarboxyethyl)AMP AMP-lyase, EC 4.3.2.2
   Adenylosuccinate <-> AMP + Fumarate  (cytosol)

28. 1-(5'-Phosphoribosyl)-5-amino-4-(N-succinocarboxamide)-imidazole, EC 4.3.2.2
   SAICAR <-> Fumarate + AICAR  (cytosol)

29. 10-Formyltetrahydrofolate:5'-phosphoribosyl-5-amino-4-, EC 2.1.2.3
   10-Formyltetrahydrofolate + AICAR -> Tetrahydrofolate + FAICAR  (cytosol)

30. ATP:GTP 3'-pyrophosphotransferase, EC 2.7.6.5
   ATP + GTP -> AMP + Guanosine 5'-triphosphate,3'-diphosphate  (cytosol)

31. Guanosine 3'-diphosphate 5'-triphosphate 5'-phosphohydrolase, EC 3.6.1.11, 3.6.1.40
   H2O + Guanosine 5'-triphosphate,3'-diphosphate -> Phosphate + H+ + Guanosine 3',5'-bis(diphosphate)  (cytosol)

32. GTP:pyruvate O2-phosphotransferase, EC 2.7.1.40
   GDP + Phosphoenolpyruvate -> Pyruvate + GTP  (cytosol)

33. GTP pyrophosphate-lyase (cyclizing), EC 4.6.1.1, 4.6.1.2
   GTP -> PPi + cGMP  (cytosol)

34. Inosine 5'-triphosphate pyrophosphohydrolase, EC 3.6.1.8, 3.6.1.19
   H2O + ITP -> PPi + IMP  (cytosol)

35. ADPribose ribophosphohydrolase, EC 3.6.1.13
   H2O + ADPribose -> AMP + ribose-5-phosphate  (cytosol)

36. 5-Phosphoribosylamine:pyrophosphate phosphoribosyltransferase, EC 2.4.2.14
   H2O + L-Glutamine + PRPP -> PPi + L-Glutamate + 5-Phosphoribosylamine  (cytosol)

37. 5-Phospho-D-ribosylamine:glycine ligase (ADP-forming), EC 6.3.4.13
   ATP + Glycine + 5-Phosphoribosylamine -> ADP + Phosphate + H+ + GAR  (cytosol)

38. 10-Formyltetrahydrofolate:5'-phosphoribosylglycinamide, EC 2.1.2.2
   10-Formyltetrahydrofolate + GAR -> H+ + Tetrahydrofolate + N-Formyl-GAR  (cytosol)

39. 5'-Phosphoribosylformylglycinamide:L-glutamine amido-ligase, EC 6.3.5.3
   H2O + ATP + L-Glutamine + N-Formyl-GAR -> ADP + Phosphate + L-Glutamate + H+ + 5'-Phosphoribosylformylglycinamidine  (cytosol)

40. 2-(Formamido)-N1-(5-phosphoribosyl)acetamidine cyclo-ligase, EC 6.3.3.1
   ATP + 5'-Phosphoribosylformylglycinamidine <-> ADP + Phosphate + H+ + AIR  (cytosol)

41. Deoxyadenosine aminohydrolase, EC 3.5.4.4
   H2O + H+ + Deoxyadenosine -> NH3 + Deoxyinosine  (cytosol)

42. XTP pyrophosphohydrolase, EC 3.6.1.19
   H2O + XTP -> PPi + XMP  (cytosol)

43. 2'-Deoxyinosine-5'-triphosphate pyrophosphohydrolase, EC 3.6.1.19
   H2O + dITP -> PPi + dIMP  (cytosol)

44. 2',3'-Cyclic AMP 3'-nucleotidohydrolase, EC 3.1.4.16
   H2O + 2',3'-Cyclic AMP -> 3'-AMP  (cytosol)

45. 3'-Adenosine monophosphate phosphohydrolase, EC 3.1.3.6
   H2O + 3'-AMP -> Phosphate + H+ + Adenosine  (cytosol)

46. 1-(5'-Phosphoribosyl)-5-amino-4-imidazolecarboxamide:pyrophosphate, EC 2.4.2.7
   PRPP + 5-Amino-4-imidazolecarboxyamide -> PPi + AICAR  (cytosol)

47. 2',3'-Cyclic GMP 3'-nucleotidohydrolase, EC 3.1.4.16
   H2O + 2',3'-Cyclic GMP -> Gp  (cytosol)

48. Guanosine 3'-phosphate phosphohydrolase, EC 3.1.3.6
   H2O + Gp -> Phosphate + H+ + Guanosine  (cytosol)

49. Ribonucleotide reductase: GTP, EC 1.17.4.2
   GTP + trdrd -> H2O + dGTP + trdox  (cytosol)

50. 2'-Deoxyguanosine 5'-triphosphate pyrophosphohydrolase, EC 3.6.1.19
   H2O + dGTP -> PPi + dGMP  (cytosol)

51. 2'-Deoxyguanosine 5'-monophosphate phosphohydrolase, EC 3.1.3.5, 3.1.3.5
   H2O + dGMP -> Phosphate + H+ + Deoxyguanosine  (cytosol)

52. dGTP triphosphohydrolase, EC 3.1.5.1
   H+ + Deoxyguanosine + Triphosphate -> H2O + dGTP  (cytosol)

53. ATP:(d)GMP phosphotransferase, EC 2.7.4.12, 2.7.4.8
   ATP + dGMP <-> ADP + dGDP  (cytosol)

54. dATP:pyruvate O2-phosphotransferase, EC 2.7.1.40
   Phosphoenolpyruvate + dGDP -> Pyruvate + dGTP  (cytosol)

Subsystem: Purine metabolism